Phosphatidylethanolamine biosynthesis in Dothidotthia symphoricarpi CBS 119687

Class: Phospholipid metabolism. Proteins placed by automatic annotation (unreviewed entries).

Sub-pathway: phosphatidylethanolamine from CDP-diacylglycerol
Step 1 of 2: CDP-diacylglycerol--serine O-phosphatidyltransferase (EC 2.7.8.8). Genes: P153DRAFT_366317 (A0A6A6AFB2)
  a CDP-1,2-diacyl-sn-glycerol + L-serine = a 1,2-diacyl-sn-glycero-3-phospho-L-serine + CMP + H(+) [RHEA:16913]
Step 2 of 2: phosphatidylserine decarboxylase (EC 4.1.1.65). Genes: PSD1 (P153DRAFT_326207, A0A6A6A0V4), PSD2 (P153DRAFT_297766, A0A6A6A484)
  a 1,2-diacyl-sn-glycero-3-phospho-L-serine + H(+) = a 1,2-diacyl-sn-glycero-3-phosphoethanolamine + CO2 [RHEA:20828]

Not placed at a step:
Other members. Genes: P153DRAFT_344508 (A0A6A6A6G2)
